A KEGG organism pathway
Organism: Lacticaseibacillus rhamnosus GG (Prokaryotes > Bacteria > Bacilli > Lacticaseibacillus)
Genes are placed on KEGG's reference pathway by orthology. The organism may not use every step.

Reactions
  L-Leucine <=> 4-Methyl-2-oxopentanoate. L-Leucine + 2-Oxoglutarate <=> 4-Methyl-2-oxopentanoate + L-Glutamate (R01090, EC 2.6.1.42). Catalysed by branched-chain amino acid aminotransferase: ilvE (LGG_02028).
  Enzyme N6-(dihydrolipoyl)lysine => Enzyme N6-(lipoyl)lysine. Enzyme N6-(dihydrolipoyl)lysine + NAD+ <=> Enzyme N6-(lipoyl)lysine + NADH + H+ (R07618, EC 1.8.1.4). Catalysed by dihydrolipoyl dehydrogenase: pdhD (LGG_01323).
  Acetyl-CoA <=> Acetoacetyl-CoA. 2 Acetyl-CoA <=> CoA + Acetoacetyl-CoA (R00238, EC 2.3.1.9). Catalysed by acetyl-CoA C-acetyltransferase: phbA (LGG_01839).
  Acetyl-CoA + Acetoacetyl-CoA => (S)-3-Hydroxy-3-methylglutaryl-CoA. (S)-3-Hydroxy-3-methylglutaryl-CoA + CoA <=> Acetyl-CoA + H2O + Acetoacetyl-CoA (R01978, EC 2.3.3.10). Catalysed by hydroxymethylglutaryl-CoA synthase: mvaS (LGG_01837).
  L-Valine <=> 3-Methyl-2-oxobutanoic acid. L-Valine + 2-Oxoglutarate <=> 3-Methyl-2-oxobutanoic acid + L-Glutamate (R01214, EC 2.6.1.42). Catalysed by branched-chain amino acid aminotransferase: ilvE.
  2-Methyl-3-oxopropanoate => Propanoyl-CoA. 2-Methyl-3-oxopropanoate + CoA + NAD+ <=> Propanoyl-CoA + CO2 + NADH + H+ (R00922, EC 1.2.1.27). Catalysed by malonate-semialdehyde dehydrogenase (acetylating) / methylmalonate-semialdehyde dehydrogenase: iolA (LGG_00262).
  L-Isoleucine <=> (S)-3-Methyl-2-oxopentanoic acid. L-Isoleucine + 2-Oxoglutarate <=> (S)-3-Methyl-2-oxopentanoic acid + L-Glutamate (R02199, EC 2.6.1.42). Catalysed by branched-chain amino acid aminotransferase: ilvE.

This pathway is Valine, leucine and isoleucine degradation - Lacticaseibacillus rhamnosus GG.
KEGG pathway lrh00280
Class: Metabolism > Amino acid metabolism
